(R)-mevalonate degradation in Christiangramia echinicola

Class: Metabolic intermediate metabolism. Proteins placed by automatic annotation (unreviewed entries).

Sub-pathway: (S)-3-hydroxy-3-methylglutaryl-CoA from (R)-mevalonate
Step 1 of 1: hydroxymethylglutaryl-CoA reductase (EC 1.1.1.88). Genes: SAMN04488552_1843 (A0A1H1NSI3)
  (R)-mevalonate + 2 NAD(+) + CoA = (3S)-3-hydroxy-3-methylglutaryl-CoA + 2 NADH + 2 H(+) [RHEA:14833]
